One subsystem of Gut microbiome atlas model msp_0306, a genome-scale metabolic model of Firmicutes bacterium CAG:176 (metagenomic species pangenome msp_0306): 3 reactions.
The model file names no subsystems; reactions are grouped by the subsystem or pathway that their identifiers have in BiGG, VMH, KEGG or MetaCyc, so a group may be only a fragment of its pathway.

- H2O + 3-phosphoadenylylsulfate -> Phosphate + H+ + APS in the cytosol. 3'-Phospho-5'-adenylyl sulfate 3'(2')-phosphohydrolase (EC 3.1.3.7), no gene assigned.
- H2O + O2 + S -> H+ + Sulfite in the cytosol. Sulfur:oxygen oxidoreductase (EC 1.13.11.18), no gene assigned.
- H2O + O2 + Sulfite -> H2O2 + Sulfate + H+ in the cytosol. Sulfite:oxygen oxidoreductase (EC 1.8.3.1), no gene assigned.

Subsystem: Sulfur metabolism